Organism: Enterococcus ureilyticus. Proteins placed by automatic annotation (unreviewed entries).

Member: thymidylate synthase (EC 2.1.1.45). Genes: thyA (BCR24_09030, A0A1E5H8E3)
  dUMP + (6R)-5,10-methylene-5,6,7,8-tetrahydrofolate = 7,8-dihydrofolate + dTMP [RHEA:12104]

Pathway: dTTP biosynthesis (pyrimidine metabolism) in Enterococcus ureilyticus.
